Tetrahydrofolate interconversion in Prosthecobacter vanneervenii

Class: One-carbon metabolism. Proteins placed by automatic annotation (unreviewed entries).

Member: glycine hydroxymethyltransferase (EC 2.1.2.1). Genes: glyA (HNQ65_003868, A0A7W7YDR9)
  (6R)-5,10-methylene-5,6,7,8-tetrahydrofolate + glycine + H2O = (6S)-5,6,7,8-tetrahydrofolate + L-serine [RHEA:15481]
Member: methylenetetrahydrofolate reductase (NADH) (EC 1.5.1.54); methylenetetrahydrofolate reductase [NAD(P)H] (EC 1.5.1.20). Genes: HNQ65_004103 (A0A7W7YE51), HNQ65_004617 (A0A7W7YF66)
  (6S)-5-methyl-5,6,7,8-tetrahydrofolate + NAD(+) = (6R)-5,10-methylene-5,6,7,8-tetrahydrofolate + NADH + H(+) [RHEA:19821]
Member: formate--tetrahydrofolate ligase (EC 6.3.4.3). Genes: fhs (HNQ65_002481, A0A7W8DK66)
  (6S)-5,6,7,8-tetrahydrofolate + formate + ATP = (6R)-10-formyltetrahydrofolate + ADP + phosphate [RHEA:20221]
Member: methenyltetrahydrofolate cyclohydrolase (EC 3.5.4.9); methylenetetrahydrofolate dehydrogenase (NADP(+)) (EC 1.5.1.5). Genes: folD (HNQ65_003883, A0A7W7YDS7)
  (6R)-5,10-methenyltetrahydrofolate + H2O = (6R)-10-formyltetrahydrofolate + H(+) [RHEA:23700]
  (6R)-5,10-methylene-5,6,7,8-tetrahydrofolate + NADP(+) = (6R)-5,10-methenyltetrahydrofolate + NADPH [RHEA:22812]
